One subsystem of EMBL GEMs Pediococcus ethanolidurans DSM 22301, a genome-scale metabolic model of Pediococcus ethanolidurans DSM 22301: 3 reactions and 3 genes.
The model file names no subsystems; reactions are grouped by the subsystem or pathway that their identifiers have in BiGG, VMH, KEGG or MetaCyc, so a group may be only a fragment of its pathway.

- AMP + Inorganic triphosphate <=> ADP + Diphosphate in the cytosol. Adenylate kinase (Inorganic triphosphate) (EC 2.7.4.3), encoded by AB3219_RS10305 [WP_057807175_1].
- CMP + H+ + H2O => Ammonium + UMP in the cytosol. CMP deaminase (EC 3.5.4.12), encoded by AB3219_RS07920 [WP_057807937_1].
- ATP + Ammonium + UTP => ADP + CTP + 2 H+ + Phosphate in the cytosol. CTP synthase  NH3 (EC 6.3.4.2), encoded by WP_057805308.1.

Genes: AB3219_RS10305, AB3219_RS07920, WP_057805308.1

Subsystem: Nucleotide Metabolism